RNA processing > RNA homeostasis > Exosome complex > associated co-factor activities > exoribonuclease (RRP44a)
Cucumis sativus, MapMan bin assignment (MapMan store resource 536)

Identifier: 16.4.2.2.2
Parent bin: RNA processing > RNA homeostasis > Exosome complex > associated co-factor activities

Genes assigned to this bin (1):
- csav3_7g008800
